# Lysine degradation - Thauera humireducens Piv1
KEGG pathway thau00310
Organism: Thauera humireducens Piv1 (Prokaryotes > Bacteria > Betaproteobacteria > Thauera)
Derived from the reference map by orthology, which does not show that the pathway is active here.
Class: Metabolism > Amino acid metabolism

Reactions
* 5-Oxopentanoate <=> Glutarate. 5-Oxopentanoate + NAD+ + H2O <=> Glutarate + NADH + H+ (R02401, EC 1.2.1.20). Catalysed by succinate-semialdehyde dehydrogenase / glutarate-semialdehyde dehydrogenase: gabD (C4PIVTH_2440).
* Crotonoyl-CoA => (S)-3-Hydroxybutanoyl-CoA. (S)-3-Hydroxybutanoyl-CoA <=> Crotonoyl-CoA + H2O (R03026, EC 4.2.1.17). Catalysed by enoyl-CoA hydratase: paaF (C4PIVTH_0623), paaF (C4PIVTH_4332); 3-hydroxyacyl-CoA dehydrogenase / enoyl-CoA hydratase / 3-hydroxybutyryl-CoA epimerase: C4PIVTH_0750.
* (S)-3-Hydroxybutanoyl-CoA <=> Acetoacetyl-CoA. (S)-3-Hydroxybutanoyl-CoA + NAD+ <=> Acetoacetyl-CoA + NADH + H+ (R01975, EC 1.1.1.35). Catalysed by 3-hydroxyacyl-CoA dehydrogenase / enoyl-CoA hydratase / 3-hydroxybutyryl-CoA epimerase: C4PIVTH_0750.
* Acetoacetyl-CoA => Acetyl-CoA. 2 Acetyl-CoA <=> CoA + Acetoacetyl-CoA (R00238, EC 2.3.1.9). Catalysed by acetyl-CoA C-acetyltransferase: pcaF (C4PIVTH_0751), atoB (C4PIVTH_0889), bktB (C4PIVTH_3454).
* L-Lysine <=> D-Lysine (R00460, EC 5.1.1.10). Catalysed by amino-acid racemase: ygeA (C4PIVTH_4392).
* [Dihydrolipoyllysine-residue succinyltransferase] S-glutaryldihydrolipoyllysine => Glutaryl-CoA. Glutaryl-CoA + Enzyme N6-(dihydrolipoyl)lysine <=> CoA + [Dihydrolipoyllysine-residue succinyltransferase] S-glutaryldihydrolipoyllysine (R02571, EC 2.3.1.61). Catalysed by 2-oxoglutarate dehydrogenase E2 component (dihydrolipoamide succinyltransferase): sucB (C4PIVTH_3346).
* Enzyme N6-(dihydrolipoyl)lysine => Enzyme N6-(lipoyl)lysine. Enzyme N6-(dihydrolipoyl)lysine + NAD+ <=> Enzyme N6-(lipoyl)lysine + NADH + H+ (R07618, EC 1.8.1.4). Catalysed by dihydrolipoyl dehydrogenase: lpd (C4PIVTH_0030), C4PIVTH_2624, odhL (C4PIVTH_3347).
* D-Lysine <=> 6-Amino-2-oxohexanoate. D-Lysine + 2-Oxo acid <=> 6-Amino-2-oxohexanoate + D-Amino acid (R02851, EC 2.6.1.21). Catalysed by D-alanine transaminase: C4PIVTH_1434.
